Fatty acid biosynthesis - Carnobacterium viridans
KEGG pathway cvd00061
Organism: Carnobacterium viridans (Prokaryotes > Bacteria > Bacilli > Carnobacterium)
The steps and any description are KEGG's general ones. This genome's genes are matched to them by orthology.
Class: Metabolism > Lipid metabolism

## Fatty acid biosynthesis, initiation (module M00082, partly present)
1) Acetyl-CoA <=> Malonyl-CoA. ATP + Acetyl-CoA + HCO3- <=> ADP + Orthophosphate + Malonyl-CoA (R00742, EC 6.4.1.2). Catalysed by acetyl-CoA carboxylase, biotin carboxylase subunit: LHA31_00430; acetyl-CoA carboxylase carboxyl transferase subunit alpha: LHA31_00440; acetyl-CoA carboxylase carboxyl transferase subunit beta: accD (LHA31_00435); acetyl-CoA carboxylase biotin carboxyl carrier protein: accB (LHA31_00420).
2) Malonyl-CoA => Malonyl-[acyl-carrier protein]. Reaction R01626. No gene is listed for this step.
3) From the substrate of step 1: Acetyl-CoA => Acetyl-[acyl-carrier protein]. Reaction R01624. No gene is listed for this step.
4) Acetyl-[acyl-carrier protein] + Malonyl-[acyl-carrier protein] => Acetoacetyl-[acp]. Acetyl-[acyl-carrier protein] + Malonyl-[acyl-carrier protein] <=> Acetoacetyl-[acp] + CO2 + Acyl-carrier protein (R04355, EC 2.3.1.179). Catalysed by 3-oxoacyl-[acyl-carrier-protein] synthase II: fabF (LHA31_00415).
  Alternative to steps 3-4: Acetyl-CoA + Malonyl-[acyl-carrier protein] => Acetoacetyl-[acp]. Acetyl-CoA + Malonyl-[acyl-carrier protein] <=> Acetoacetyl-[acp] + CoA + CO2 (R10707, EC 2.3.1.180). Catalysed by 3-oxoacyl-[acyl-carrier-protein] synthase III: LHA31_00390.

## Further reactions
  Acetoacetyl-[acp] <=> (3R)-3-Hydroxybutanoyl-[acyl-carrier protein]. (3R)-3-Hydroxybutanoyl-[acyl-carrier protein] + NADP+ <=> Acetoacetyl-[acp] + NADPH + H+ (R04533, EC 1.1.1.100). Catalysed by 3-oxoacyl-[acyl-carrier protein] reductase: fabG (LHA31_00410), LHA31_03580, LHA31_04175.
  But-2-enoyl-[acyl-carrier protein] <=> Butyryl-[acp]. Butyryl-[acp] + NAD+ <=> But-2-enoyl-[acyl-carrier protein] + NADH + H+ (R04429, EC 1.3.1.9). Catalysed by enoyl-[acyl-carrier protein] reductase II: fabK (LHA31_00400).
  Butyryl-[acp] + Malonyl-[acyl-carrier protein] => 3-Oxohexanoyl-[acp]. Butyryl-[acp] + Malonyl-[acyl-carrier protein] <=> 3-Oxohexanoyl-[acp] + CO2 + Acyl-carrier protein (R04952, EC 2.3.1.179). Catalysed by 3-oxoacyl-[acyl-carrier-protein] synthase II: fabF.
  3-Oxohexanoyl-[acp] <=> (3R)-3-Hydroxyhexanoyl-[acyl-carrier protein]. (3R)-3-Hydroxyhexanoyl-[acyl-carrier protein] + NADP+ <=> 3-Oxohexanoyl-[acp] + NADPH + H+ (R04953, EC 1.1.1.100). Catalysed by 3-oxoacyl-[acyl-carrier protein] reductase: fabG, LHA31_03580, LHA31_04175.
  trans-Hex-2-enoyl-[acp] <=> Hexanoyl-[acp]. Hexanoyl-[acp] + NAD+ <=> trans-Hex-2-enoyl-[acp] + NADH + H+ (R04955, EC 1.3.1.9). Catalysed by enoyl-[acyl-carrier protein] reductase II: fabK.
  Hexanoyl-[acp] + Malonyl-[acyl-carrier protein] => 3-Oxooctanoyl-[acp]. Hexanoyl-[acp] + Malonyl-[acyl-carrier protein] <=> 3-Oxooctanoyl-[acp] + CO2 + Acyl-carrier protein (R04957, EC 2.3.1.179). Catalysed by 3-oxoacyl-[acyl-carrier-protein] synthase II: fabF.
  3-Oxooctanoyl-[acp] <=> (3R)-3-Hydroxyoctanoyl-[acyl-carrier protein]. (3R)-3-Hydroxyoctanoyl-[acyl-carrier protein] + NADP+ <=> 3-Oxooctanoyl-[acp] + NADPH + H+ (R04536, EC 1.1.1.100). Catalysed by 3-oxoacyl-[acyl-carrier protein] reductase: fabG, LHA31_03580, LHA31_04175.
  trans-Oct-2-enoyl-[acp] <=> Octanoyl-[acp]. Octanoyl-[acp] + NAD+ <=> trans-Oct-2-enoyl-[acp] + NADH + H+ (R04958, EC 1.3.1.9). Catalysed by enoyl-[acyl-carrier protein] reductase II: fabK.
  Octanoyl-[acp] + Malonyl-[acyl-carrier protein] => 3-Oxodecanoyl-[acp]. Octanoyl-[acp] + Malonyl-[acyl-carrier protein] <=> 3-Oxodecanoyl-[acp] + CO2 + Acyl-carrier protein (R04960, EC 2.3.1.179). Catalysed by 3-oxoacyl-[acyl-carrier-protein] synthase II: fabF.
  3-Oxodecanoyl-[acp] <=> (3R)-3-Hydroxydecanoyl-[acyl-carrier protein]. (3R)-3-Hydroxydecanoyl-[acyl-carrier protein] + NADP+ <=> 3-Oxodecanoyl-[acp] + NADPH (R04534, EC 1.1.1.100). Catalysed by 3-oxoacyl-[acyl-carrier protein] reductase: fabG, LHA31_03580, LHA31_04175.
  trans-Dec-2-enoyl-[acp] <=> Decanoyl-[acp]. Decanoyl-[acp] + NAD+ <=> trans-Dec-2-enoyl-[acp] + NADH + H+ (R04961, EC 1.3.1.9). Catalysed by enoyl-[acyl-carrier protein] reductase II: fabK.
  Decanoyl-[acp] + Malonyl-[acyl-carrier protein] => 3-Oxododecanoyl-[acp]. Decanoyl-[acp] + Malonyl-[acyl-carrier protein] <=> 3-Oxododecanoyl-[acp] + CO2 + Acyl-carrier protein (R04963, EC 2.3.1.179). Catalysed by 3-oxoacyl-[acyl-carrier-protein] synthase II: fabF.
  3-Oxododecanoyl-[acp] <=> (3R)-3-Hydroxydodecanoyl-[acyl-carrier protein]. (3R)-3-Hydroxydodecanoyl-[acyl-carrier protein] + NADP+ <=> 3-Oxododecanoyl-[acp] + NADPH + H+ (R04964, EC 1.1.1.100). Catalysed by 3-oxoacyl-[acyl-carrier protein] reductase: fabG, LHA31_03580, LHA31_04175.
  trans-Dodec-2-enoyl-[acp] <=> Dodecanoyl-[acyl-carrier protein]. Dodecanoyl-[acyl-carrier protein] + NAD+ <=> trans-Dodec-2-enoyl-[acp] + NADH + H+ (R04724, EC 1.3.1.9). Catalysed by enoyl-[acyl-carrier protein] reductase II: fabK.
  Dodecanoyl-[acyl-carrier protein] + Malonyl-[acyl-carrier protein] => 3-Oxotetradecanoyl-[acp]. Dodecanoyl-[acyl-carrier protein] + Malonyl-[acyl-carrier protein] <=> 3-Oxotetradecanoyl-[acp] + CO2 + Acyl-carrier protein (R04726, EC 2.3.1.179). Catalysed by 3-oxoacyl-[acyl-carrier-protein] synthase II: fabF.
  3-Oxotetradecanoyl-[acp] <=> (3R)-3-Hydroxytetradecanoyl-[acyl-carrier protein]. (3R)-3-Hydroxytetradecanoyl-[acyl-carrier protein] + NADP+ <=> 3-Oxotetradecanoyl-[acp] + NADPH + H+ (R04566, EC 1.1.1.100). Catalysed by 3-oxoacyl-[acyl-carrier protein] reductase: fabG, LHA31_03580, LHA31_04175.
  trans-Tetradec-2-enoyl-[acp] <=> Tetradecanoyl-[acp]. Tetradecanoyl-[acp] + NAD+ <=> trans-Tetradec-2-enoyl-[acp] + NADH + H+ (R04966, EC 1.3.1.9). Catalysed by enoyl-[acyl-carrier protein] reductase II: fabK.
  Tetradecanoyl-[acp] + Malonyl-[acyl-carrier protein] => 3-Oxohexadecanoyl-[acp]. Tetradecanoyl-[acp] + Malonyl-[acyl-carrier protein] <=> 3-Oxohexadecanoyl-[acp] + CO2 + Acyl-carrier protein (R04968, EC 2.3.1.179). Catalysed by 3-oxoacyl-[acyl-carrier-protein] synthase II: fabF.
  3-Oxohexadecanoyl-[acp] <=> (3R)-3-Hydroxypalmitoyl-[acyl-carrier protein]. (3R)-3-Hydroxypalmitoyl-[acyl-carrier protein] + NADP+ <=> 3-Oxohexadecanoyl-[acp] + NADPH + H+ (R04543, EC 1.1.1.100). Catalysed by 3-oxoacyl-[acyl-carrier protein] reductase: fabG, LHA31_03580, LHA31_04175.
  trans-Hexadec-2-enoyl-[acp] <=> Hexadecanoyl-[acp]. Hexadecanoyl-[acp] + NAD+ <=> trans-Hexadec-2-enoyl-[acp] + NADH + H+ (R04969, EC 1.3.1.9). Catalysed by enoyl-[acyl-carrier protein] reductase II: fabK.
  Acyl-[acyl-carrier protein] + Malonyl-[acyl-carrier protein] => 3-Oxoacyl-[acyl-carrier protein]. Acyl-[acyl-carrier protein] + Malonyl-[acyl-carrier protein] <=> 3-Oxoacyl-[acyl-carrier protein] + CO2 + Acyl-carrier protein (R02768, EC 2.3.1.179). Catalysed by 3-oxoacyl-[acyl-carrier-protein] synthase II: fabF.
  3-Oxoacyl-[acyl-carrier protein] <=> (3R)-3-Hydroxyacyl-[acyl-carrier protein]. (3R)-3-Hydroxyacyl-[acyl-carrier protein] + NADP+ <=> 3-Oxoacyl-[acyl-carrier protein] + NADPH + H+ (R02767, EC 1.1.1.100). Catalysed by 3-oxoacyl-[acyl-carrier protein] reductase: fabG, LHA31_03580, LHA31_04175.
  trans-2,3-Dehydroacyl-[acyl-carrier protein] <=> Acyl-[acyl-carrier protein]. Acyl-[acyl-carrier protein] + NAD+ <=> trans-2,3-Dehydroacyl-[acyl-carrier protein] + NADH + H+ (R01403, EC 1.3.1.9). Catalysed by enoyl-[acyl-carrier protein] reductase II: fabK.
  Hexadecanoyl-[acp] + Malonyl-[acyl-carrier protein] => 3-Oxostearoyl-[acp]. Hexadecanoyl-[acp] + Malonyl-[acyl-carrier protein] <=> 3-Oxostearoyl-[acp] + Acyl-carrier protein + CO2 (R07762, EC 2.3.1.179). Catalysed by 3-oxoacyl-[acyl-carrier-protein] synthase II: fabF.
  3-Oxostearoyl-[acp] <=> (3R)-3-Hydroxyoctadecanoyl-[acyl-carrier protein]. 3-Oxostearoyl-[acp] + NADPH + H+ <=> (3R)-3-Hydroxyoctadecanoyl-[acyl-carrier protein] + NADP+ (R07763, EC 1.1.1.100). Catalysed by 3-oxoacyl-[acyl-carrier protein] reductase: fabG, LHA31_03580, LHA31_04175.
  (2E)-Octadecenoyl-[acp] <=> Octadecanoyl-[acyl-carrier protein]. (2E)-Octadecenoyl-[acp] + NADH + H+ <=> Octadecanoyl-[acyl-carrier protein] + NAD+ (R07765, EC 1.3.1.9). Catalysed by enoyl-[acyl-carrier protein] reductase II: fabK.

## Compounds on the reference map, across all species
Acetyl-CoA; Malonyl-CoA; Palmitoyl-CoA; Acyl-[acyl-carrier protein]; Acyl-carrier protein; Hexadecanoic acid; Malonate; Long-chain fatty acid; 3-Oxoacyl-[acyl-carrier protein]; trans-2,3-Dehydroacyl-[acyl-carrier protein]; (9Z)-Octadecenoic acid; Oleoyl-[acyl-carrier protein]; Malonyl-[acyl-carrier protein]; (3R)-3-Hydroxyacyl-[acyl-carrier protein]; Octadecanoic acid; Decanoic acid; Dodecanoic acid; Long-chain acyl-CoA; Acetyl-[acyl-carrier protein]; Octadecanoyl-[acyl-carrier protein]; cis-Dec-3-enoyl-[acp]; But-2-enoyl-[acyl-carrier protein]; (3R)-3-Hydroxybutanoyl-[acyl-carrier protein]; (3R)-3-Hydroxydecanoyl-[acyl-carrier protein]; (3R)-3-Hydroxyoctanoyl-[acyl-carrier protein]; (3R)-3-Hydroxypalmitoyl-[acyl-carrier protein]; (3R)-3-Hydroxytetradecanoyl-[acyl-carrier protein]; Dodecanoyl-[acyl-carrier protein]; Acetoacetyl-[acp]; Butyryl-[acp]; 3-Oxohexanoyl-[acp]; (3R)-3-Hydroxyhexanoyl-[acyl-carrier protein]; trans-Hex-2-enoyl-[acp]; Hexanoyl-[acp]; 3-Oxooctanoyl-[acp]; trans-Oct-2-enoyl-[acp]; Octanoyl-[acp]; 3-Oxodecanoyl-[acp]; trans-Dec-2-enoyl-[acp]; Decanoyl-[acp]; 3-Oxododecanoyl-[acp]; (3R)-3-Hydroxydodecanoyl-[acyl-carrier protein]; trans-Dodec-2-enoyl-[acp]; 3-Oxotetradecanoyl-[acp]; trans-Tetradec-2-enoyl-[acp]; Tetradecanoyl-[acp]; 3-Oxohexadecanoyl-[acp]; trans-Hexadec-2-enoyl-[acp]; Hexadecanoyl-[acp]; Octanoic acid; Tetradecanoic acid; (9Z)-Hexadecenoic acid; 3-Oxostearoyl-[acp]; (3R)-3-Hydroxyoctadecanoyl-[acyl-carrier protein]; (2E)-Octadecenoyl-[acp]; Hexadecenoyl-[acyl-carrier protein]; Long-chain acyl-[acyl-carrier protein]; n-7 Unsaturated acyl-[acyl-carrier protein]

## Related pathways
  Citrate cycle (TCA cycle); Fatty acid degradation; beta-Alanine metabolism; Glycerolipid metabolism; Glycerophospholipid metabolism; Pyruvate metabolism; Lipoic acid metabolism
